Riboflavin/FAD biosynthesis in Alloalcanivorax dieselolei B5

Genome GCF_000300005.1 (Gammaproteobacteria); 8 of 12 orthologous groups present.

- ribA, GTP cyclohydrolase II (COG0807; EC 3.5.4.25): B5T_RS04230 (WP_014993226.1, 370 aa)
- ArfB, 2-amino-5-formylamino-6-ribosylaminopyrimidin-4-one 5'-monophosphate deformylase (COG1402; EC 3.5.1.102): B5T_RS19345 (WP_014996210.1, 271 aa)
- RibD1, Diaminohydroxyphosphoribosylaminopyrimidine deaminase (COG0117; EC 3.5.4.26): B5T_RS04015 (WP_014993183.1, 371 aa)
- RibD2, 5-amino-6-(5-phosphoribosylamino)uracil reductase (COG1985; EC 1.1.1.193): B5T_RS04015 (WP_014993183.1, 371 aa)
- RibB, 3,4-dihydroxy-2-butanone 4-phosphate synthase (COG0108; EC 4.1.99.12): B5T_RS04230 (WP_014993226.1, 370 aa)
- RibE, 6,7-dimethyl-8-ribityllumazine synthase (COG0054; EC 2.5.1.78): B5T_RS03680 (WP_014993117.1, 163 aa), B5T_RS04235 (WP_014993227.1, 156 aa)
- RibC, Riboflavin synthase (COG0307; EC 2.5.1.9): B5T_RS04225 (WP_014993225.1, 220 aa)
- RibF1, FAD synthase (COG0196; EC 2.7.7.2): B5T_RS18415 (WP_014996042.1, 310 aa)
Not found in this genome: gch3 (COG2429), RibCA (COG1731), RifK (COG1339), RibL (COG0615)
